One subsystem of EMBL GEMs Chryseolinea serpens DSM 24574, a genome-scale metabolic model of Chryseolinea serpens DSM 24574: 111 reactions and 46 genes.
The model file names no subsystems; reactions are grouped by the subsystem or pathway that their identifiers have in BiGG, VMH, KEGG or MetaCyc, so a group may be only a fragment of its pathway.

1. 3-oxoacyl-[acyl-carrier-protein] reductase (n-C4:0), EC 1.1.1.100
   Acetoacetyl-ACP + H+ + NADPH <=> (3R)-3-Hydroxyacyl-[acyl-carrier protein] + NADP+  (cytosol)
   Genes: WP_073133723.1 or WP_073135258.1 or WP_073138401.1

2. 3-hydroxyacyl-[acyl-carrier-protein] dehydratase (n-C4:0), EC 4.2.1.58
   (3R)-3-Hydroxyacyl-[acyl-carrier protein] => But-2-enoyl-[acyl-carrier protein] + H2O  (cytosol)
   Genes: WP_073142929.1

3. Enoyl-[acyl-carrier-protein] reductase (NADH) (n-C4:0), EC 2.3.1.-
   But-2-enoyl-[acyl-carrier protein] + H+ + NADH => Butyryl-ACP (n-C4:0ACP) + NAD+  (cytosol)
   Genes: WP_073133509.1 or WP_073143110.1

4. 3-oxoacyl-[acyl-carrier-protein] synthase (n-C6:0), EC 2.3.1.86
   Butyryl-ACP (n-C4:0ACP) + H+ + Malonyl-[acyl-carrier protein] => 3-Oxohexanoyl-[acyl-carrier protein] + Acyl carrier protein + CO2  (cytosol)
   Genes: WP_073132749.1 or WP_073135256.1 or WP_073137676.1 or WP_073138537.1

5. 3-oxoacyl-[acyl-carrier-protein] reductase (n-C6:0), EC 2.3.1.86
   3-Oxohexanoyl-[acyl-carrier protein] + H+ + NADPH <=> (R)-3-Hydroxyhexanoyl-[acyl-carrier protein] + NADP+  (cytosol)
   Genes: WP_073133723.1 or WP_073135258.1 or WP_073138401.1

6. 3-hydroxyacyl-[acyl-carrier-protein] dehydratase (n-C6:0), EC 4.2.1.59
   (R)-3-Hydroxyhexanoyl-[acyl-carrier protein] => H2O + Trans-Hex-2-enoyl-[acyl-carrier protein]  (cytosol)
   Genes: WP_073142929.1

7. Enoyl-[acyl-carrier-protein] reductase (NADH) (n-C6:0), EC 2.3.1.-
   H+ + NADH + Trans-Hex-2-enoyl-[acyl-carrier protein] => Hexanoyl-ACP (n-C6:0ACP) + NAD+  (cytosol)
   Genes: WP_073133509.1 or WP_073143110.1

8. 3-oxoacyl-[acyl-carrier-protein] synthase (n-C8:0), EC 2.3.1.86
   H+ + Hexanoyl-ACP (n-C6:0ACP) + Malonyl-[acyl-carrier protein] => 3-Oxooctanoyl-[acyl-carrier protein] + Acyl carrier protein + CO2  (cytosol)
   Genes: WP_073132749.1 or WP_073135256.1 or WP_073137676.1 or WP_073138537.1

9. 3-oxoacyl-[acyl-carrier-protein] reductase (n-C8:0), EC 2.3.1.86
   3-Oxooctanoyl-[acyl-carrier protein] + H+ + NADPH <=> (R)-3-Hydroxyoctanoyl-[acyl-carrier protein] + NADP+  (cytosol)
   Genes: WP_073133723.1 or WP_073135258.1 or WP_073138401.1

10. 3-hydroxyacyl-[acyl-carrier-protein] dehydratase (n-C8:0), EC 4.2.1.59
   (R)-3-Hydroxyoctanoyl-[acyl-carrier protein] => H2O + Trans-Oct-2-enoyl-[acyl-carrier protein]  (cytosol)
   Genes: WP_073142929.1

11. Enoyl-[acyl-carrier-protein] reductase (NADH) (n-C8:0), EC 2.3.1.-
   H+ + NADH + Trans-Oct-2-enoyl-[acyl-carrier protein] => NAD+ + Octanoyl-ACP (n-C8:0ACP)  (cytosol)
   Genes: WP_073133509.1 or WP_073143110.1

12. 3-oxoacyl-[acyl-carrier-protein] synthase (n-C10:0), EC 2.3.1.86
   H+ + Malonyl-[acyl-carrier protein] + Octanoyl-ACP (n-C8:0ACP) => 3-Oxodecanoyl-[acyl-carrier protein] + Acyl carrier protein + CO2  (cytosol)
   Genes: WP_073132749.1 or WP_073135256.1 or WP_073137676.1 or WP_073138537.1

13. 3-oxoacyl-[acyl-carrier-protein] reductase (n-C10:0), EC 2.3.1.86
   3-Oxodecanoyl-[acyl-carrier protein] + H+ + NADPH <=> (R)-3-Hydroxydecanoyl-[acyl-carrier protein] + NADP+  (cytosol)
   Genes: WP_073133723.1 or WP_073135258.1 or WP_073138401.1

14. 3-hydroxyacyl-[acyl-carrier-protein] dehydratase (n-C10:0), EC 4.2.1.59
   (R)-3-Hydroxydecanoyl-[acyl-carrier protein] => H2O + Trans-Dec-2-enoyl-[acyl-carrier protein]  (cytosol)
   Genes: WP_073142929.1

15. Enoyl-[acyl-carrier-protein] reductase (NADH) (n-C10:0), EC 2.3.1.-
   H+ + NADH + Trans-Dec-2-enoyl-[acyl-carrier protein] => Decanoyl-ACP (n-C10:0ACP) + NAD+  (cytosol)
   Genes: WP_073133509.1 or WP_073143110.1

16. 3-oxoacyl-[acyl-carrier-protein] synthase (n-C12:0), EC 2.3.1.86
   Decanoyl-ACP (n-C10:0ACP) + H+ + Malonyl-[acyl-carrier protein] => 3-Oxododecanoyl-[acyl-carrier protein] + Acyl carrier protein + CO2  (cytosol)
   Genes: WP_073132749.1 or WP_073135256.1 or WP_073137676.1 or WP_073138537.1

17. 3-oxoacyl-[acyl-carrier-protein] reductase (n-C12:0), EC 2.3.1.86
   3-Oxododecanoyl-[acyl-carrier protein] + H+ + NADPH <=> (R)-3-Hydroxydodecanoyl-[acyl-carrier protein] + NADP+  (cytosol)
   Genes: WP_073133723.1 or WP_073135258.1 or WP_073138401.1

18. 3-hydroxyacyl-[acyl-carrier-protein] dehydratase (n-C12:0), EC 4.2.1.59
   (R)-3-Hydroxydodecanoyl-[acyl-carrier protein] => H2O + Trans-Dodec-2-enoyl-[acyl-carrier protein]  (cytosol)
   Genes: WP_073142929.1

19. Enoyl-[acyl-carrier-protein] reductase (NADH) (n-C12:0), EC 2.3.1.-
   H+ + NADH + Trans-Dodec-2-enoyl-[acyl-carrier protein] => Dodecanoyl-ACP (n-C12:0ACP) + NAD+  (cytosol)
   Genes: WP_073133509.1 or WP_073143110.1

20. 3-oxoacyl-[acyl-carrier-protein] synthase (n-C14:0), EC 2.3.1.86
   Dodecanoyl-ACP (n-C12:0ACP) + H+ + Malonyl-[acyl-carrier protein] => 3-Oxotetradecanoyl-[acyl-carrier protein] + Acyl carrier protein + CO2  (cytosol)
   Genes: WP_073132749.1 or WP_073135256.1 or WP_073137676.1 or WP_073138537.1

21. 3-oxoacyl-[acyl-carrier-protein] reductase (n-C14:0), EC 2.3.1.86
   3-Oxotetradecanoyl-[acyl-carrier protein] + H+ + NADPH <=> (R)-3-Hydroxytetradecanoyl-[acyl-carrier protein] + NADP+  (cytosol)
   Genes: WP_073133723.1 or WP_073135258.1 or WP_073138401.1

22. 3-hydroxyacyl-[acyl-carrier-protein] dehydratase (n-C14:0), EC 4.2.1.59
   (R)-3-Hydroxytetradecanoyl-[acyl-carrier protein] => H2O + Trans-Tetradec-2-enoyl-[acyl-carrier protein]  (cytosol)
   Genes: WP_073142929.1

23. Enoyl-[acyl-carrier-protein] reductase (NADH) (n-C14:0), EC 2.3.1.-
   H+ + NADH + Trans-Tetradec-2-enoyl-[acyl-carrier protein] => Myristoyl-ACP (n-C14:0ACP) + NAD+  (cytosol)
   Genes: WP_073133509.1 or WP_073143110.1

24. 3-oxoacyl-[acyl-carrier-protein] synthase (n-C16:0), EC 2.3.1.86
   H+ + Malonyl-[acyl-carrier protein] + Myristoyl-ACP (n-C14:0ACP) => 3-Oxohexadecanoyl-[acyl-carrier protein] + Acyl carrier protein + CO2  (cytosol)
   Genes: WP_073132749.1 or WP_073135256.1 or WP_073137676.1 or WP_073138537.1

25. 3-oxoacyl-[acyl-carrier-protein] reductase (n-C16:0), EC 2.3.1.86
   3-Oxohexadecanoyl-[acyl-carrier protein] + H+ + NADPH <=> R-3-hydroxypalmitoyl-[acyl-carrier protein] + NADP+  (cytosol)
   Genes: WP_073133723.1 or WP_073135258.1 or WP_073138401.1

26. 3-hydroxyacyl-[acyl-carrier-protein] dehydratase (n-C16:0), EC 4.2.1.59
   R-3-hydroxypalmitoyl-[acyl-carrier protein] => H2O + Trans-Hexadec-2-enoyl-[acyl-carrier protein]  (cytosol)
   Genes: WP_073142929.1

27. Enoyl-[acyl-carrier-protein] reductase (NADH) (n-C16:0), EC 1.3.1.9
   H+ + NADH + Trans-Hexadec-2-enoyl-[acyl-carrier protein] => NAD+ + Palmitoyl-ACP (n-C16:0ACP)  (cytosol)
   Genes: WP_073133509.1 or WP_073143110.1

28. 3-oxoacyl-[acyl-carrier-protein] synthase (n-C18:0), EC 2.3.1.41
   H+ + Malonyl-[acyl-carrier protein] + Palmitoyl-ACP (n-C16:0ACP) => 3-Oxooctadecanoyl-[acyl-carrier protein] + Acyl carrier protein + CO2  (cytosol)
   Genes: WP_073132749.1 or WP_073135256.1 or WP_073137676.1 or WP_073138537.1

29. 3-oxoacyl-[acyl-carrier-protein] reductase (n-C18:0), EC 1.1.1.100
   3-Oxooctadecanoyl-[acyl-carrier protein] + H+ + NADPH <=> (R)-3-Hydroxyoctadecanoyl-[acyl-carrier protein] + NADP+  (cytosol)
   Genes: WP_073133723.1 or WP_073135258.1 or WP_073138401.1

30. 3-hydroxyacyl-[acyl-carrier-protein] dehydratase (n-C18:0), EC 4.2.1.61
   (R)-3-Hydroxyoctadecanoyl-[acyl-carrier protein] => H2O + Trans-octadec-2-enoyl-[acyl-carrier protein]  (cytosol)
   Genes: WP_073142929.1

31. Enoyl-[acyl-carrier-protein] reductase (NADH) (n-C18:0), EC 1.3.1.9
   H+ + NADH + Trans-octadec-2-enoyl-[acyl-carrier protein] => NAD+ + Octadecanoyl-ACP (n-C18:0ACP)  (cytosol)
   Genes: WP_073133509.1 or WP_073143110.1

32. Enoyl-[acyl-carrier-protein] reductase (NADPH) (n-C18:0), EC 1.3.1.10
   H+ + NADPH + Trans-octadec-2-enoyl-[acyl-carrier protein] => NADP+ + Octadecanoyl-ACP (n-C18:0ACP)  (cytosol)
   Genes: WP_073133509.1

33. Acyl-[acyl-carrier-protein] synthetase  (n-C12:0), EC 6.2.1.
   Acyl carrier protein + ATP + Dodecanoate (n-C12:0) => AMP + Dodecanoyl-ACP (n-C12:0ACP) + Diphosphate  (cytosol)

34. Fatty-acyl-ACP hydrolase, EC 3.1.2.21
   Dodecanoyl-ACP (n-C12:0ACP) + H2O => Acyl carrier protein + Dodecanoate (n-C12:0) + H+  (cytosol)
   Genes: WP_073142359.1

35. Acyl-[acyl-carrier-protein] synthetase  (n-C8:0), EC 6.2.1.
   Acyl carrier protein + ATP + Octanoate (n-C8:0) => AMP + Octanoyl-ACP (n-C8:0ACP) + Diphosphate  (cytosol)

36. Fatty-acyl-ACP hydrolase, EC 3.1.2.21
   H2O + Octanoyl-ACP (n-C8:0ACP) => Acyl carrier protein + H+ + Octanoate (n-C8:0)  (cytosol)
   Genes: WP_073142359.1

37. Fatty-acyl-ACP hydrolase, EC 3.1.2.14
   H2O + Palmitoyl-ACP (n-C16:0ACP) => Acyl carrier protein + H+ + Hexadecanoate (n-C16:0)  (cytosol)
   Genes: WP_073142359.1

38. Enoyl-[acyl-carrier-protein] reductase (NADPH) (n-C16:0), EC 1.3.1.10
   H+ + NADPH + Trans-Hexadec-2-enoyl-[acyl-carrier protein] => NADP+ + Palmitoyl-ACP (n-C16:0ACP)  (cytosol)
   Genes: WP_073133509.1

39. Fatty-acyl-ACP hydrolase, EC 3.1.2.14
   H2O + Myristoyl-ACP (n-C14:0ACP) => Acyl carrier protein + H+ + Tetradecanoate (n-C14:0)  (cytosol)
   Genes: WP_073142359.1

40. Enoyl-[acyl-carrier-protein] reductase (NADPH) (n-C14:0), EC 2.3.1.86
   H+ + NADPH + Trans-Tetradec-2-enoyl-[acyl-carrier protein] => Myristoyl-ACP (n-C14:0ACP) + NADP+  (cytosol)
   Genes: WP_073133509.1

41. Enoyl-[acyl-carrier-protein] reductase (NADPH) (n-C12:0), EC 2.3.1.86
   H+ + NADPH + Trans-Dodec-2-enoyl-[acyl-carrier protein] => Dodecanoyl-ACP (n-C12:0ACP) + NADP+  (cytosol)
   Genes: WP_073133509.1

42. Fatty-acyl-ACP hydrolase, EC 3.1.2.21
   Decanoyl-ACP (n-C10:0ACP) + H2O => Acyl carrier protein + Decanoate (n-C10:0) + H+  (cytosol)
   Genes: WP_073142359.1

43. Enoyl-[acyl-carrier-protein] reductase (NADPH) (n-C10:0), EC 2.3.1.86
   H+ + NADPH + Trans-Dec-2-enoyl-[acyl-carrier protein] => Decanoyl-ACP (n-C10:0ACP) + NADP+  (cytosol)
   Genes: WP_073133509.1

44. Trans-2-decenoyl-ACP isomerase
   Trans-Dec-2-enoyl-[acyl-carrier protein] <=> Cis-dec-3-enoyl-[acyl-carrier protein] (n-C10:1)  (cytosol)

45. 3-oxoacyl-[acyl-carrier-protein] synthase (n-C12:1), EC 2.3.1.41
   Cis-dec-3-enoyl-[acyl-carrier protein] (n-C10:1) + H+ + Malonyl-[acyl-carrier protein] => 3-oxo-cis-dodec-5-enoyl-[acyl-carrier protein] + Acyl carrier protein + CO2  (cytosol)
   Genes: WP_073132749.1 or WP_073135256.1 or WP_073137676.1 or WP_073138537.1

46. 3-oxoacyl-[acyl-carrier-protein] reductase (n-C12:1), EC 1.1.1.100
   3-oxo-cis-dodec-5-enoyl-[acyl-carrier protein] + H+ + NADPH => (R)-3-hydroxy-cis-dodec-5-enoyl-[acyl-carrier protein] + NADP+  (cytosol)
   Genes: WP_073133723.1 or WP_073135258.1 or WP_073138401.1

47. 3-hydroxyacyl-[acyl-carrier-protein] dehydratase (n-C12:1), EC 4.2.1.61
   (R)-3-hydroxy-cis-dodec-5-enoyl-[acyl-carrier protein] => H2O + Trans-3-cis-5-dodecenoyl-[acyl-carrier protein]  (cytosol)
   Genes: WP_073142929.1

48. Enoyl-[acyl-carrier-protein] reductase (NADH) (n-C12:1), EC 1.3.1.9
   H+ + NADH + Trans-3-cis-5-dodecenoyl-[acyl-carrier protein] => Cis-dodec-5-enoyl-[acyl-carrier protein] (n-C12:1) + NAD+  (cytosol)
   Genes: WP_073133509.1 or WP_073143110.1

49. 3-oxoacyl-[acyl-carrier-protein] synthase (n-C14:1), EC 2.3.1.41
   Cis-dodec-5-enoyl-[acyl-carrier protein] (n-C12:1) + H+ + Malonyl-[acyl-carrier protein] => 3-oxo-cis-myristol-7-eoyl-[acyl-carrier protein] + Acyl carrier protein + CO2  (cytosol)
   Genes: WP_073132749.1 or WP_073135256.1 or WP_073137676.1 or WP_073138537.1

50. 3-oxoacyl-[acyl-carrier-protein] reductase (n-C14:1), EC 1.1.1.100
   3-oxo-cis-myristol-7-eoyl-[acyl-carrier protein] + H+ + NADPH => (R)-3-hydroxy-cis-myristol-7-eoyl-[acyl-carrier protein] + NADP+  (cytosol)
   Genes: WP_073133723.1 or WP_073135258.1 or WP_073138401.1

51. 3-hydroxyacyl-[acyl-carrier-protein] dehydratase (n-C14:1), EC 4.2.1.61
   (R)-3-hydroxy-cis-myristol-7-eoyl-[acyl-carrier protein] => H2O + Trans-3-cis-7-myristoleoyl-[acyl-carrier protein]  (cytosol)
   Genes: WP_073142929.1

52. Enoyl-[acyl-carrier-protein] reductase (NADH) (n-C14:1), EC 1.3.1.9
   H+ + NADH + Trans-3-cis-7-myristoleoyl-[acyl-carrier protein] => NAD+ + Cis-tetradec-7-enoyl-[acyl-carrier protein] (n-C14:1)  (cytosol)
   Genes: WP_073133509.1 or WP_073143110.1

53. 3-oxoacyl-[acyl-carrier-protein] synthase (n-C16:1), EC 2.3.1.41
   H+ + Malonyl-[acyl-carrier protein] + Cis-tetradec-7-enoyl-[acyl-carrier protein] (n-C14:1) => 3-oxo-cis-palm-9-eoyl-[acyl-carrier protein] + Acyl carrier protein + CO2  (cytosol)
   Genes: WP_073132749.1 or WP_073135256.1 or WP_073137676.1 or WP_073138537.1

54. 3-oxoacyl-[acyl-carrier-protein] reductase (n-C16:1), EC 1.1.1.100
   3-oxo-cis-palm-9-eoyl-[acyl-carrier protein] + H+ + NADPH => (R)-3-hydroxy-cis-palm-9-eoyl-[acyl-carrier protein] + NADP+  (cytosol)
   Genes: WP_073133723.1 or WP_073135258.1 or WP_073138401.1

55. 3-hydroxyacyl-[acyl-carrier-protein] dehydratase (n-C16:1), EC 4.2.1.61
   (R)-3-hydroxy-cis-palm-9-eoyl-[acyl-carrier protein] => H2O + Trans-3-cis-9-palmitoleoyl-[acyl-carrier protein]  (cytosol)
   Genes: WP_073142929.1

56. Enoyl-[acyl-carrier-protein] reductase (NADH) (n-C16:1), EC 1.3.1.9
   H+ + NADH + Trans-3-cis-9-palmitoleoyl-[acyl-carrier protein] => Cis-hexadec-9-enoyl-[acyl-carrier protein] (n-C16:1) + NAD+  (cytosol)
   Genes: WP_073133509.1 or WP_073143110.1

57. 3-oxoacyl-[acyl-carrier-protein] synthase (n-C18:1), EC 2.3.1.179
   H+ + Cis-hexadec-9-enoyl-[acyl-carrier protein] (n-C16:1) + Malonyl-[acyl-carrier protein] => 3-oxo-cis-vacc-11-enoyl-[acyl-carrier protein] + Acyl carrier protein + CO2  (cytosol)
   Genes: WP_073132749.1 or WP_073135256.1 or WP_073137676.1 or WP_073138537.1

58. 3-oxoacyl-[acyl-carrier-protein] reductase (n-C18:1), EC 1.1.1.100
   3-oxo-cis-vacc-11-enoyl-[acyl-carrier protein] + H+ + NADPH => (R)-3-hydroxy-cis-vacc-11-enoyl-[acyl-carrier protein] + NADP+  (cytosol)
   Genes: WP_073133723.1 or WP_073135258.1 or WP_073138401.1

59. 3-hydroxyacyl-[acyl-carrier-protein] dehydratase (n-C18:1), EC 4.2.1.61
   (R)-3-hydroxy-cis-vacc-11-enoyl-[acyl-carrier protein] => H2O + Trans-3-cis-11-vacceoyl-[acyl-carrier protein]  (cytosol)
   Genes: WP_073142929.1

60. Enoyl-[acyl-carrier-protein] reductase (NADH) (n-C18:1), EC 1.3.1.9
   H+ + NADH + Trans-3-cis-11-vacceoyl-[acyl-carrier protein] => NAD+ + Cis-octadec-11-enoyl-[acyl-carrier protein] (n-C18:1)  (cytosol)
   Genes: WP_073133509.1 or WP_073143110.1

61. Enoyl-[acyl-carrier-protein] reductase (NADPH) (n-C18:1), EC 1.3.1.10
   H+ + NADPH + Trans-3-cis-11-vacceoyl-[acyl-carrier protein] => NADP+ + Cis-octadec-11-enoyl-[acyl-carrier protein] (n-C18:1)  (cytosol)
   Genes: WP_073133509.1

62. Fatty-acyl-ACP hydrolase, EC 3.1.2.14
   H2O + Cis-hexadec-9-enoyl-[acyl-carrier protein] (n-C16:1) => Acyl carrier protein + H+ + Hexadecenoate (n-C16:1)  (cytosol)
   Genes: WP_073142359.1

63. Enoyl-[acyl-carrier-protein] reductase (NADPH) (n-C16:1), EC 1.3.1.10
   H+ + NADPH + Trans-3-cis-9-palmitoleoyl-[acyl-carrier protein] => Cis-hexadec-9-enoyl-[acyl-carrier protein] (n-C16:1) + NADP+  (cytosol)
   Genes: WP_073133509.1

64. Fatty-acyl-ACP hydrolase, EC 3.1.2.14
   H2O + Cis-tetradec-7-enoyl-[acyl-carrier protein] (n-C14:1) => Acyl carrier protein + H+ + Tetradecenoate (n-C14:1)  (cytosol)
   Genes: WP_073142359.1

65. Enoyl-[acyl-carrier-protein] reductase (NADPH) (n-C14:1), EC 1.3.1.10
   H+ + NADPH + Trans-3-cis-7-myristoleoyl-[acyl-carrier protein] => NADP+ + Cis-tetradec-7-enoyl-[acyl-carrier protein] (n-C14:1)  (cytosol)
   Genes: WP_073133509.1

66. Enoyl-[acyl-carrier-protein] reductase (NADPH) (n-C12:1), EC 1.3.1.10
   H+ + NADPH + Trans-3-cis-5-dodecenoyl-[acyl-carrier protein] => Cis-dodec-5-enoyl-[acyl-carrier protein] (n-C12:1) + NADP+  (cytosol)
   Genes: WP_073133509.1

67. Enoyl-[acyl-carrier-protein] reductase (NADPH) (n-C8:0), EC 2.3.1.86
   H+ + NADPH + Trans-Oct-2-enoyl-[acyl-carrier protein] => NADP+ + Octanoyl-ACP (n-C8:0ACP)  (cytosol)
   Genes: WP_073133509.1

68. Enoyl-[acyl-carrier-protein] reductase (NADPH) (n-C6:0), EC 2.3.1.86
   H+ + NADPH + Trans-Hex-2-enoyl-[acyl-carrier protein] => Hexanoyl-ACP (n-C6:0ACP) + NADP+  (cytosol)
   Genes: WP_073133509.1

69. Enoyl-[acyl-carrier-protein] reductase (NADPH) (n-C4:0), EC 2.3.1.86
   But-2-enoyl-[acyl-carrier protein] + H+ + NADPH => Butyryl-ACP (n-C4:0ACP) + NADP+  (cytosol)
   Genes: WP_073133509.1

70. D-alanine-D-alanine ligase (reversible), EC 6.3.2.4
   2 D-Alanine + ATP <=> ADP + D-Alanyl-D-alanine + H+ + Phosphate  (cytosol)
   Genes: WP_073131674.1

71. UDP-N-acetylmuramoyl-L-alanyl-D-glutamyl-meso-2,6-diaminopimeloyl-D-alanyl-D-alanine synthetase, EC 6.3.2.10
   D-Alanyl-D-alanine + ATP + UDP-N-acetylmuramoyl-L-alanyl-D-gamma-glutamyl-meso-2,6-diaminopimelate => ADP + H+ + Phosphate + UDP-N-acetylmuramoyl-L-alanyl-D-glutamyl-meso-2,6-diaminopimeloyl-D-alanyl-D-alanine  (cytosol)
   Genes: WP_073134569.1

72. Phospho-N-acetylmuramoyl-pentapeptide-transferase (meso-2,6-diaminopimelate), EC 2.7.8.13
   Undecaprenyl phosphate + UDP-N-acetylmuramoyl-L-alanyl-D-glutamyl-meso-2,6-diaminopimeloyl-D-alanyl-D-alanine => Undecaprenyl-diphospho-N-acetylmuramoyl-L-alanyl-D-glutamyl-meso-2,6-diaminopimeloyl-D-alanyl-D-alanine + UMP  (cytosol)
   Genes: WP_073136372.1

73. UDP-N-acetylglucosamine-N-acetylmuramyl-(pentapeptide)pyrophosphoryl-undecaprenol N-acetylglucosamine transferase, EC 2.4.1.227
   UDP-N-acetyl-D-glucosamine + Undecaprenyl-diphospho-N-acetylmuramoyl-L-alanyl-D-glutamyl-meso-2,6-diaminopimeloyl-D-alanyl-D-alanine => H+ + Undecaprenyl-diphospho-N-acetylmuramoyl-(N-acetylglucosamine)-L-ala-D-glu-meso-2,6-diaminopimeloyl-D-ala-D-ala + UDP  (cytosol)
   Genes: WP_084138201.1

74. Fatty-acid-CoA ligase (decanoate transport via vectoral Co-A coupling)
   ATP [cytosol] + CoA [cytosol] + Decanoate (n-C10:0) [periplasm] + H+ [periplasm] => AMP [cytosol] + Decanoyl-CoA (n-C10:0CoA) [cytosol] + H+ [cytosol] + Diphosphate [cytosol]
   Genes: WP_073131524.1 or WP_073131566.1 or WP_073133216.1 or WP_073143328.1

75. Fatty-acid-CoA ligase (dodecanoate transport via vectoral Co-A coupling)
   ATP [cytosol] + CoA [cytosol] + Dodecanoate (n-C12:0) [periplasm] + H+ [periplasm] => AMP [cytosol] + Dodecanoyl-CoA (n-C12:0CoA) [cytosol] + H+ [cytosol] + Diphosphate [cytosol]
   Genes: WP_073131524.1 or WP_073131566.1 or WP_073133216.1 or WP_073143328.1

76. Fatty-acid-CoA ligase (tetradecanoate transport via vectoral Co-A coupling)
   ATP [cytosol] + CoA [cytosol] + H+ [periplasm] + Tetradecanoate (n-C14:0) [periplasm] => AMP [cytosol] + H+ [cytosol] + Diphosphate [cytosol] + Tetradecanoyl-CoA (n-C14:0CoA) [cytosol]
   Genes: WP_073131524.1 or WP_073131566.1 or WP_073133216.1 or WP_073143328.1

77. Fatty-acid-CoA thioesterase (tetradecanoate), EC 3.1.2.2
   H2O + Tetradecanoyl-CoA (n-C14:0CoA) => CoA + H+ + Tetradecanoate (n-C14:0)  (cytosol)
   Genes: WP_073131180.1

78. Fatty-acid-CoA ligase (tetradecenoate transport via vectoral Co-A coupling)
   ATP [cytosol] + CoA [cytosol] + H+ [periplasm] + Tetradecenoate (n-C14:1) [periplasm] => AMP [cytosol] + H+ [cytosol] + Diphosphate [cytosol] + Tetradecenoyl-CoA (n-C14:1CoA) [cytosol]
   Genes: WP_073131524.1 or WP_073131566.1 or WP_073143328.1

79. Fatty-acid-CoA ligase (hexadecanoate transport via vectoral Co-A coupling)
   ATP [cytosol] + CoA [cytosol] + H+ [periplasm] + Hexadecanoate (n-C16:0) [periplasm] => AMP [cytosol] + H+ [cytosol] + Palmitoyl-CoA (n-C16:0CoA) [cytosol] + Diphosphate [cytosol]
   Genes: WP_073131524.1 or WP_073131566.1 or WP_073133216.1 or WP_073143328.1

80. Fatty-acid-CoA thioesterase (hexadecanoate), EC 3.1.2.22
   H2O + Palmitoyl-CoA (n-C16:0CoA) => CoA + H+ + Hexadecanoate (n-C16:0)  (cytosol)
   Genes: WP_073131180.1

81. Fatty-acid-CoA ligase (hexadecenoate transport via vectoral Co-A coupling)
   ATP [cytosol] + CoA [cytosol] + H+ [periplasm] + Hexadecenoate (n-C16:1) [periplasm] => AMP [cytosol] + H+ [cytosol] + Hexadecenoyl-CoA (n-C16:1CoA) [cytosol] + Diphosphate [cytosol]
   Genes: WP_073131524.1 or WP_073131566.1 or WP_073143328.1

82. Fatty-acid-CoA thioesterase (hexadecenoate)
   H2O + Hexadecenoyl-CoA (n-C16:1CoA) => CoA + H+ + Hexadecenoate (n-C16:1)  (cytosol)
   Genes: WP_073131180.1

83. Fatty-acid-CoA ligase (octadecanoate transport via vectoral Co-A coupling)
   ATP [cytosol] + CoA [cytosol] + H+ [periplasm] + Octadecanoate (n-C18:0) [periplasm] => AMP [cytosol] + H+ [cytosol] + Diphosphate [cytosol] + Stearoyl-CoA (n-C18:0CoA) [cytosol]
   Genes: WP_073131524.1 or WP_073131566.1 or WP_073143328.1

84. Fatty-acid-CoA ligase (octadecenoate transport via vectoral Co-A coupling)
   ATP [cytosol] + CoA [cytosol] + H+ [periplasm] + Octadecenoate (n-C18:1) [periplasm] => AMP [cytosol] + H+ [cytosol] + Octadecenoyl-CoA (n-C18:1CoA) [cytosol] + Diphosphate [cytosol]
   Genes: WP_073131524.1 or WP_073131566.1 or WP_073143328.1

85. Fatty-acid-CoA ligase (hexanoate transport via vectoral Co-A coupling)
   ATP [cytosol] + CoA [cytosol] + H+ [periplasm] + Hexanoate (n-C6:0) [periplasm] => AMP [cytosol] + H+ [cytosol] + Hexanoyl-CoA (n-C6:0CoA) [cytosol] + Diphosphate [cytosol]
   Genes: WP_073131524.1 or WP_073131566.1 or WP_073133216.1 or WP_073143328.1

86. Fatty-acid-CoA ligase (octanoate transport via vectoral Co-A coupling)
   ATP [cytosol] + CoA [cytosol] + H+ [periplasm] + Octanoate (n-C8:0) [periplasm] => AMP [cytosol] + H+ [cytosol] + Octanoyl-CoA (n-C8:0CoA) [cytosol] + Diphosphate [cytosol]
   Genes: WP_073131524.1 or WP_073131566.1 or WP_073133216.1 or WP_073143328.1

87. Glucosamine-1-phosphate N-acetyltransferase, EC 2.3.1.157
   Acetyl-CoA + D-Glucosamine 1-phosphate => N-Acetyl-D-glucosamine 1-phosphate + CoA + H+  (cytosol)
   Genes: WP_073131474.1 or WP_073134099.1

88. UDP-N-acetylglucosamine diphosphorylase, EC 2.7.7.23
   N-Acetyl-D-glucosamine 1-phosphate + H+ + UTP => Diphosphate + UDP-N-acetyl-D-glucosamine  (cytosol)
   Genes: WP_073131474.1 or WP_073134099.1

89. UDP-N-acetylglucosamine:undecaprenylphosphate N-acetylglucosamine -1-phosphate transferase
   UDP-N-acetyl-D-glucosamine + Undecaprenyl phosphate => UMP + Undecaprenyl diphospho N-acetyl-glucosamine  (cytosol)
   Genes: WP_073134073.1

90. UDP-N-acetylglucosamine 1-carboxyvinyltransferase, EC 2.5.1.7
   Phosphoenolpyruvate + UDP-N-acetyl-D-glucosamine => Phosphate + UDP-N-acetyl-3-O-(1-carboxyvinyl)-D-glucosamine  (cytosol)
   Genes: WP_073138495.1

91. UDP-N-acetylenolpyruvoylglucosamine reductase, EC 1.3.1.98
   H+ + NADPH + UDP-N-acetyl-3-O-(1-carboxyvinyl)-D-glucosamine => NADP+ + UDP-N-acetylmuramate  (cytosol)
   Genes: WP_073131733.1

92. UDP-N-acetylmuramoyl-L-alanine synthetase, EC 6.3.2.8
   L-Alanine + ATP + UDP-N-acetylmuramate => ADP + H+ + Phosphate + UDP-N-acetylmuramoyl-L-alanine  (cytosol)
   Genes: WP_073136363.1

93. UDP-N-acetylmuramoyl-L-alanyl-D-glutamate synthetase, EC 6.3.2.9
   ATP + D-Glutamate + UDP-N-acetylmuramoyl-L-alanine => ADP + H+ + Phosphate + UDP-N-acetylmuramoyl-L-alanyl-D-glutamate  (cytosol)
   Genes: WP_073136370.1

94. UDP-N-acetylmuramoyl-L-alanyl-D-glutamyl-meso-2,6-diaminopimelate synthetase, EC 6.3.2.13
   Meso-2,6-Diaminoheptanedioate + ATP + UDP-N-acetylmuramoyl-L-alanyl-D-glutamate => ADP + H+ + Phosphate + UDP-N-acetylmuramoyl-L-alanyl-D-gamma-glutamyl-meso-2,6-diaminopimelate  (cytosol)
   Genes: WP_073136375.1

95. Glucose-1-phosphate thymidylyltransferase, EC 2.7.7.24
   DTTP + D-Glucose 1-phosphate + H+ => DTDPglucose + Diphosphate  (cytosol)
   Genes: WP_073131488.1 or WP_073142893.1

96. DTDPglucose 4,6-dehydratase, EC 4.2.1.46
   DTDPglucose => DTDP-4-dehydro-6-deoxy-D-glucose + H2O  (cytosol)
   Genes: WP_073131484.1 or WP_073142894.1 or WP_084137901.1

97. DTDP-4-dehydrorhamnose 3,5-epimerase, EC 5.1.3.13
   DTDP-4-dehydro-6-deoxy-D-glucose => DTDP-4-dehydro-6-deoxy-L-mannose  (cytosol)
   Genes: WP_073136316.1

98. DTDP-4-dehydrorhamnose reductase, EC 1.1.1.133
   DTDP-4-dehydro-6-deoxy-L-mannose + H+ + NADPH => DTDP-L-rhamnose + NADP+  (cytosol)
   Genes: WP_073134096.1

99. UTP-glucose-1-phosphate uridylyltransferase (irreversible), EC 2.7.7.9
   D-Glucose 1-phosphate + H+ + UTP => Diphosphate + UDPglucose  (cytosol)
   Genes: WP_073133903.1

100. UDPglucose 6-dehydrogenase, EC 1.1.1.22
   H2O + 2 NAD+ + UDPglucose => 3 H+ + 2 NADH + UDP-D-glucuronate  (cytosol)
   Genes: WP_073142898.1

101. Glutamine-fructose-6-phosphate transaminase, EC 2.6.1.16
   D-Fructose 6-phosphate + L-Glutamine => D-Glucosamine 6-phosphate + L-Glutamate  (cytosol)
   Genes: WP_073134476.1

102. Phosphoglucosamine mutase, EC 5.4.2.10
   D-Glucosamine 1-phosphate <=> D-Glucosamine 6-phosphate  (cytosol)

103. Glutamate racemase, EC 5.1.1.3
   D-Glutamate <=> L-Glutamate  (cytosol)
   Genes: WP_073133515.1

104. Myo-inositol 1-phosphatase, EC 3.1.3.25
   H2O + 1D-myo-Inositol 1-phosphate => Myo-Inositol + Phosphate  (cytosol)
   Genes: WP_073133946.1

105. Undecaprenyl-diphosphatase
   H2O + Undecaprenyl diphosphate => H+ + Phosphate + Undecaprenyl phosphate  (cytosol)
   Genes: WP_073131192.1

106. Undecaprenyl phosphate 4-amino-4-deoxy L-arabinose synthase
   Undecaprenyl phosphate + Uridine 5''-diphospho-{beta}-4-deoxy-4-amino-L-arabinose => Undecaprenyl phosphate-4-amino-4-deoxy-L-arabinose + UDP  (cytosol)
   Genes: WP_073137016.1 or WP_073142337.1

107. Undecaprenyl-diphosphatase (periplasm)
   H2O + Undecaprenyl diphosphate => H+ + Phosphate + Undecaprenyl phosphate  (extracellular space)
   Genes: WP_073131192.1

108. Undecaprenyl-diphosphatase (periplasm)
   H2O + Undecaprenyl diphosphate => H+ + Phosphate + Undecaprenyl phosphate  (periplasm)

109. UDPgalactopyranose mutase, EC 5.4.99.9
   UDPgalactose => UDP-D-galacto-1,4-furanose  (cytosol)

110. GDP-mannose phyrophosphatase, EC 3.6.1.21
   GDP-D-mannose + H2O => GMP + 2 H+ + D-Mannose 1-phosphate  (cytosol)
   Genes: WP_073136812.1

111. Mannose-1-phosphate guanylyltransferase (GDP), EC 2.7.7.22
   GDP + H+ + D-Mannose 1-phosphate => GDP-D-mannose + Phosphate  (cytosol)
   Genes: WP_073141156.1 or WP_073141526.1

Genes: WP_073142929.1, WP_073133723.1, WP_073135258.1, WP_073138401.1, WP_073132749.1, WP_073135256.1, WP_073137676.1, WP_073138537.1, WP_073134073.1, WP_073131674.1, WP_073133509.1, WP_073143110.1, WP_073142359.1, WP_073131180.1, WP_073131524.1, WP_073131566.1, WP_073133216.1, WP_073143328.1, WP_073131474.1, WP_073134099.1, WP_073131488.1, WP_073142893.1, WP_073133903.1, WP_073136812.1, WP_073134476.1, WP_073133515.1, WP_073141156.1, WP_073141526.1, WP_073133946.1, WP_073136372.1, WP_073136316.1, WP_073134096.1, WP_073131484.1, WP_073142894.1, WP_084137901.1, WP_073136375.1, WP_073138495.1, WP_084138201.1, WP_073136370.1, WP_073136363.1, WP_073131733.1, WP_073131192.1, WP_073142898.1, WP_073134569.1, WP_073137016.1, WP_073142337.1

Subsystem: Cell Envelope Biosynthesis